Organism: Breoghania corrubedonensis. Proteins placed by automatic annotation (unreviewed entries).

Member: anhydro-N-acetylmuramic acid kinase (EC 2.7.1.170). Genes: anmK (C8N35_10592, A0A2T5V8L9)
  1,6-anhydro-N-acetyl-beta-muramate + ATP + H2O = N-acetyl-D-muramate 6-phosphate + ADP + H(+) [RHEA:24952]

Pathway: 1,6-anhydro-N-acetylmuramate degradation (amino-sugar metabolism) in Breoghania corrubedonensis.
